hypermethioninemia pathway
Pan paniscus, Rat Genome Database Pathway Ontology annotations

An inborn metabolic disorder resulting from alterations in the methionine cycle/metabolic pathway.

Identifier: PW:0001868
Synonyms: isolated persistent hypermethioninemia pathway; MAT deficiency pathway; MAT I/III deficiency pathway; methionine adenosyltransferase deficiency pathway; methionine adenosyltransferase I/III deficiency pathway
Parent terms: is a inborn error of amino acid metabolism pathway
Evidence codes: ISO sequence orthology

Genes annotated directly: ISO from SMPDB (19):
MARS1, MAT2B, MTR, MSRB2, MTAP, AMD1, MAT2A, IL4I1, DNMT1, SHMT1, BHMT, SRM, CTH, MTFMT, CBS, AHCY, MSRB3, MTHFR, CHDH
